Peptidyl-diphthamide biosynthesis in Strigops habroptila

Class: Protein modification. Proteins placed by automatic annotation (unreviewed entries).

Member: diphthine--ammonia ligase (EC 6.3.1.14). Genes: DPH6 (A0A672UQJ7)
  diphthine-[translation elongation factor 2] + NH4(+) + ATP = diphthamide-[translation elongation factor 2] + AMP + diphosphate + H(+) [RHEA:19753]
Member: 2-(3-amino-3-carboxypropyl)histidine synthase (EC 2.5.1.108). Genes: DPH1 (A0A672TXT8)
  L-histidyl-[translation elongation factor 2] + S-adenosyl-L-methionine = 2-[(3S)-amino-3-carboxypropyl]-L-histidyl-[translation elongation factor 2] + S-methyl-5'-thioadenosine + H(+) [RHEA:36783]
Member: diphthine methyl ester synthase (EC 2.1.1.314). Genes: DPH5 (A0A672UDQ2)
  2-[(3S)-amino-3-carboxypropyl]-L-histidyl-[translation elongation factor 2] + 4 S-adenosyl-L-methionine = diphthine methyl ester-[translation elongation factor 2] + 4 S-adenosyl-L-homocysteine + 3 H(+) [RHEA:42652]
Other members. Genes: DPH2 (A0A672UT66)
